Starch and sucrose metabolism - Helicobacter gastrocanis
KEGG pathway hgs00500
Organism: Helicobacter gastrocanis (Prokaryotes > Bacteria > Campylobacterota > Helicobacter)
The steps and any description are KEGG's general ones. This genome's genes are matched to them by orthology.
Only part of this genome's gene assignments is listed here.
Class: Metabolism > Carbohydrate metabolism

Reactions
D-Glucose 1-phosphate => UDP-glucose. UTP + D-Glucose 1-phosphate <=> Diphosphate + UDP-glucose (R00289, EC 2.7.7.9). Catalysed by UTP--glucose-1-phosphate uridylyltransferase: galU (NHP190003_07770).
D-Glucose 1-phosphate <=> D-Glucose 6-phosphate (R08639, EC 5.4.2.2). Catalysed by phosphomannomutase / phosphoglucomutase: algC (NHP190003_10270).
D-Glucose => D-Glucose 6-phosphate. ATP + D-Glucose <=> ADP + D-Glucose 6-phosphate (R00299, EC 2.7.1.2). Catalysed by glucokinase: glk (NHP190003_14480).
D-Glucose 6-phosphate <=> D-Fructose 6-phosphate (R00771, EC 5.3.1.9). Catalysed by glucose-6-phosphate isomerase: pgi (NHP190003_14470).
